Oxidative phosphorylation in Paracidovorax avenae ATCC 19860

Class: Energy metabolism. Proteins placed by automatic annotation (unreviewed entries).

Member: cytochrome-c oxidase (EC 7.1.1.9). Genes: Acav_3801 (F0Q1Q0), Acav_1563 (F0Q3V6)
  4 Fe(II)-[cytochrome c] + O2 + 8 H(+)(in) = 4 Fe(III)-[cytochrome c] + 2 H2O + 4 H(+)(out) [RHEA:11436]
Other members. Genes: Acav_1566 (F0Q3V9)
